# Efferocytosis - Drosophila pseudoobscura
KEGG pathway dpo04148
Organism: Drosophila pseudoobscura (Eukaryotes > Animals > Insects > Diptera)
Genes are placed on KEGG's reference pathway by orthology. The organism may not use every step.
Class: Cellular Processes > Transport and catabolism

## Interactions and regulation (reference wiring, genes placed by orthology)
* Key: -> activation, -| inhibition, => induced expression, =| repressed expression, --- binding, -+- dissociation, ..> indirect effect, -/- lost interaction, ... state change.
* Damm -> 6901727 [XKR4_6_7]
* Damm -| ATP8A/4814834 [ATP11]/4815289 [ATP11]
* 6901727 [XKR4_6_7] ... Phosphatidylserine
* ATP8A/4814834 [ATP11]/4815289 [ATP11] --- CDC50
* ATP8A/4814834 [ATP11]/4815289 [ATP11] ... Phosphatidylserine
* 4813312 [ANO4] ... Phosphatidylserine
* Calr --- LRP1
* LRP1 --- ced-6
* ced-6 -> Mtl group (Mtl, RhoL, Rac1, Rac2)
* drpr --- ced-6
* hop phosphorylates rl
* Dsor1 phosphorylates rl
* rl => SERCA (indirect effect)
* SERCA -| CaMKII (indirect effect)
* CaMKII phosphorylates p38b/4801777 [P38]/6897337 [P38]
* p38b/4801777 [P38]/6897337 [P38] phosphorylates MAPk-Ak2
* Crk -> mbc (binding/association)
* mbc -> Mtl group
* Ced-12 --- mbc
* Rab5 --- Vps8 group (Vps8, Vps11, Vps16A, dor, car)
* Mkp3 -| rl
* NAD+ -> Sirt1
* Sirt1 -> exd
* Vps11 group (Vps11, Vps16A, dor, car, Vps39, lt) --- Rab7/26532715 [RAB7A]

## Genes
* Damm (15382886): caspase-3 isoform X1 [K02187; EC 3.4.22.56]
* Decay (4800805): caspase-3 [K04397; EC 3.4.22.60]
* Drice (4801963): caspase [K04397; EC 3.4.22.60]
* Sk2 (4812196): sphingosine kinase 2 [K04718; EC 2.7.1.91]
* Sk1 (4814588): sphingosine kinase 2 [K04718; EC 2.7.1.91]
* iPLA2-VIA (6900734): 85/88 kDa calcium-independent phospholipase A2 isoform X1 [K16343; EC 3.1.1.4]
* Tace (6896714): ADAM 17-like protease isoform X1 [K06059; EC 3.4.24.86]
* Kul (4800507): uncharacterized protein LOC4800507 isoform X1 [K06704; EC 3.4.24.81]
* kuz (4818148): disintegrin and metalloproteinase domain-containing protein 10 isoform X1 [K06704; EC 3.4.24.81]
* sima (4800293): protein similar isoform X2 [K08268]
* tgo (4803031): aryl hydrocarbon receptor nuclear translocator homolog [K09097]
* hop (4814628): tyrosine-protein kinase hopscotch [K04447; EC 2.7.10.2]
* rl (26533548): mitogen-activated protein kinase ERK-A isoform X1 [K04371; EC 2.7.11.24]
* Dsor1 (4815680): dual specificity mitogen-activated protein kinase kinase dSOR1 isoform X1 [K04368; EC 2.7.12.2]
* CrebB (6901018): cyclic AMP response element-binding protein [K05870]
* SERCA (4803524): calcium-transporting ATPase sarcoplasmic/endoplasmic reticulum type isoform X2 [K05853; EC 7.2.2.10]
* CaMKII (26532627): calcium/calmodulin-dependent protein kinase type II alpha chain isoform X1 [K04515; EC 2.7.11.17]
* 4801777: mitogen-activated protein kinase p38a [K04441; EC 2.7.11.24]
* p38b (4816406): mitogen-activated protein kinase p38b [K04441; EC 2.7.11.24]
* 6897337: putative mitogen-activated protein kinase 14C [K04441; EC 2.7.11.24]
* MAPk-Ak2 (4814374): MAP kinase-activated protein kinase 2 [K04443; EC 2.7.11.1]
* Mkp3 (4812295): dual specificity protein phosphatase Mpk3 [K04459; EC 3.1.3.16, 3.1.3.48]
* 4813312: anoctamin-4 [K19499]
* 6901727: XK-related protein 6 isoform X2 [K26811]
* ATP8A (6898763): probable phospholipid-transporting ATPase IA isoform X2 [K14802; EC 7.6.2.1]
* 4814834: probable phospholipid-transporting ATPase IF [K26934; EC 7.6.2.1]
* 4815289: probable phospholipid-transporting ATPase IF isoform X1 [K26934; EC 7.6.2.1]
* CDC50 (4815058): cell cycle control protein 50A isoform X2 [K26935]
* Fak (4803502): focal adhesion kinase 1 isoform X1 [K05725; EC 2.7.10.2]
* Crk (4811798): adapter molecule Crk [K04438]
* Ced-12 (4817126): engulfment and cell motility protein 1 [K12366]
* mbc (4801571): dedicator of cytokinesis protein 1 isoform X2 [K13708]
* Mtl (4800657): ras-related C3 botulinum toxin substrate 1 [K04392]
* RhoL (4802535): ras-like GTP-binding protein RhoL [K04392]
* Rac1 (4812255): ras-related protein Rac1 [K04392]
* Rac2 (6900389): ras-related protein Rac2 [K04392]
* Calr (6897468): calreticulin [K08057]
* LRP1 (6898133): prolow-density lipoprotein receptor-related protein 1 isoform X1 [K04550]
* drpr (6900896): protein draper isoform X1 [K24068]
* ced-6 (4805087): PTB domain-containing adapter protein ced-6 isoform X1 [K23285]
* Rab5 (4816854): ras-related protein Rab-5B isoform X1 [K07888]
* Vps8 (4814098): vacuolar protein sorting-associated protein 8 homolog [K20178]
* Vps11 (6899768): vacuolar protein-sorting-associated protein 11 homolog [K20179]
* Vps16A (4800352): vacuolar protein sorting-associated protein 16 homolog [K20180]
* dor (4815465): vacuolar protein sorting-associated protein 18 homolog [K20181]
* car (4815130): vacuolar protein sorting-associated protein 33A [K20182]
* Rab14 (4816546): ras-related protein Rab-14 isoform X1 [K07881]
* Vps39 (4802234): vam6/Vps39-like protein [K20183]
* lt (6902747): vacuolar protein sorting-associated protein 41 homolog isoform X1 [K20184]
* 26532715: ras-related protein Rab-7a [K07897; EC 3.6.5.2]
* Rab7 (6903901): ras-related protein Rab-7a [K07897; EC 3.6.5.2]
* arg (4815241): arginase-1 [K01476; EC 3.5.3.1]
* Odc1 (4804030): ornithine decarboxylase 1 [K01581; EC 4.1.1.17]
* whd (4805336): carnitine O-palmitoyltransferase 1, liver isoform isoform X2 [K08765; EC 2.3.1.21]
* RFeSP (6903212): cytochrome b-c1 complex subunit Rieske, mitochondrial [K00411; EC 7.1.1.8]
* Sirt1 (4816584): NAD-dependent histone deacetylase sirtuin-1 [K11411; EC 2.3.1.286]
* exd (4811784): homeobox protein extradenticle isoform X1 [K09355]
* 26534034: lipase 1 [K01052; EC 3.1.1.13]
* 4800879: lipase 3 isoform X1 [K01052; EC 3.1.1.13]
* Lip3 (4801270): lipase 3 [K01052; EC 3.1.1.13]
* 4804008: lipase 3 [K01052; EC 3.1.1.13]
* 4805627: lipase 3 [K01052; EC 3.1.1.13]
* 4816673: lipase 3 isoform X1 [K01052; EC 3.1.1.13]
* 6902874: lipase 1 [K01052; EC 3.1.1.13]
* 6904092: lipase 3 isoform X1 [K01052; EC 3.1.1.13]
* 4816647: group XV phospholipase A2 [K06129; EC 3.1.1.5]
* csw (6901166): tyrosine-protein phosphatase corkscrew isoform X1 [K07293; EC 3.1.3.48]
